Monobactam biosynthesis - Eikenella exigua
KEGG pathway eex00261
Organism: Eikenella exigua (Prokaryotes > Bacteria > Betaproteobacteria > Eikenella)
Genes are placed on KEGG's reference pathway by orthology. The organism may not use every step.
Class: Metabolism > Biosynthesis of other secondary metabolites

Monobactams are beta-lactam antibiotics containing a monocyclic beta-lactam nucleus, which is structurally different from penicillin and cephalosporin core structures with another fused ring. This diagram shows biosynthesis of nocardicin A, a naturally occurring monobactam, via the pentapeptide formed by condensation of L-4-hydroxyphenylglycine (L-pHPG), L-arginine and L-serine. Other naturally occurring monobactams are also shown but the biosynthetic pathway is not yet fully characterized. Sulfazecin and other 3-aminomonobactamic acid derivatives are derived from serine or threonine, and tabtoxinine-beta-lactam is a phytotoxin. Aztreonam, a synthetic monobactam originally isolated as SQ 26,180 from Chromobacterium violaceum, is the first clinically used monobactam.

Reactions
L-Aspartate => 4-Phospho-L-aspartate. ATP + L-Aspartate <=> ADP + 4-Phospho-L-aspartate (R00480, EC 2.7.2.4). Catalysed by aspartate kinase: EZJ17_03165.
Pyruvate + L-Aspartate 4-semialdehyde => (2S,4S)-4-Hydroxy-2,3,4,5-tetrahydrodipicolinate. L-Aspartate 4-semialdehyde + Pyruvate <=> (2S,4S)-4-Hydroxy-2,3,4,5-tetrahydrodipicolinate + H2O (R10147, EC 4.3.3.7). Catalysed by 4-hydroxy-tetrahydrodipicolinate synthase: EZJ17_04680.
(2S,4S)-4-Hydroxy-2,3,4,5-tetrahydrodipicolinate => 2,3,4,5-Tetrahydrodipicolinate. 2,3,4,5-Tetrahydrodipicolinate + NAD+ + H2O <=> (2S,4S)-4-Hydroxy-2,3,4,5-tetrahydrodipicolinate + NADH + H+ (R04198, EC 1.17.1.8). Catalysed by 4-hydroxy-tetrahydrodipicolinate reductase: dapB (EZJ17_07585).
(2S,4S)-4-Hydroxy-2,3,4,5-tetrahydrodipicolinate => 2,3,4,5-Tetrahydrodipicolinate. 2,3,4,5-Tetrahydrodipicolinate + NADP+ + H2O <=> (2S,4S)-4-Hydroxy-2,3,4,5-tetrahydrodipicolinate + NADPH + H+ (R04199, EC 1.17.1.8). Catalysed by 4-hydroxy-tetrahydrodipicolinate reductase: dapB.

Other genes on the map
asd (EZJ17_03150): aspartate-semialdehyde dehydrogenase [K00133; EC 1.2.1.11]
